Biosynthesis of various plant secondary metabolites - Lentibacillus amyloliquefaciens
KEGG pathway lao00999
Organism: Lentibacillus amyloliquefaciens (Prokaryotes > Bacteria > Bacilli > Lentibacillus)
Derived from the reference map by orthology, which does not show that the pathway is active here.
Class: Metabolism > Biosynthesis of other secondary metabolites

[Reactions]
L-Methionine => S-Adenosyl-L-methionine. Orthophosphate + Diphosphate + S-Adenosyl-L-methionine <=> ATP + L-Methionine + H2O (R00177, EC 2.5.1.6). Catalysed by S-adenosylmethionine synthetase: AOX59_07315.
3-Dehydroshikimate => 3,5-Dehydroshikimate. 3-Dehydroshikimate + NADP+ <=> 3,5-Dehydroshikimate + NADPH + H+ (R12885, EC 1.1.1.25). Catalysed by shikimate dehydrogenase: AOX59_05730.
